Organism: Bifidobacterium bohemicum DSM 22767. Proteins placed by automatic annotation (unreviewed entries).

Sub-pathway: IMP from hypoxanthine
Step 1 of 1: hypoxanthine phosphoribosyltransferase (EC 2.4.2.8). Genes: BBOH_0454 (A0A086ZKC9)
  GMP + diphosphate = guanine + 5-phospho-alpha-D-ribose 1-diphosphate [RHEA:25424]
  IMP + diphosphate = hypoxanthine + 5-phospho-alpha-D-ribose 1-diphosphate [RHEA:17973]

Pathway: IMP biosynthesis via salvage pathway (purine metabolism) in Bifidobacterium bohemicum DSM 22767.
